Organism: Cetobacterium somerae CS2105-BJ, genome GCF_022430525.1 (Fusobacteriota); 3 of 11 orthologous groups of one pathway present.

- PrsA, Phosphoribosylpyrophosphate synthetase (COG0462; EC 2.7.6.1): MKD34_RS07780 (WP_240218953.1, 316 aa)
- HisB1/GmhB, Histidinol phosphatase, HAD superfamily (COG0241; EC 3.1.3.15): MKD34_RS00260 (WP_240219156.1, 182 aa)
- HIS2, Histidinol phosphatase, PHP family (COG1387; EC 3.1.3.15): MKD34_RS09015 (WP_240219110.1, 271 aa), MKD34_RS10725 (WP_240220176.1, 249 aa)
Not found in this genome: HisG (COG0040), HisI2 (COG0140), HisI1 (COG0139), HisA (COG0106), HisF (COG0107), HisH (COG0118), HisB2 (COG0131), HisD (COG0141)

Pathway or system: Histidine biosynthesis.
